Glycerophospholipid metabolism in Cellulomonas fimi ATCC 484

Class: Membrane lipid metabolism. Proteins placed by automatic annotation (unreviewed entries).

Member: glycerol-3-phosphate dehydrogenase [NAD(P)(+)] (EC 1.1.1.94); glycerol-3-phosphate dehydrogenase (NAD(+)) (EC 1.1.1.8). Genes: gpsA (Celf_2453, F4H4A3)
  sn-glycerol 3-phosphate + NAD(+) = dihydroxyacetone phosphate + NADH + H(+) [RHEA:11092]
  sn-glycerol 3-phosphate + NADP(+) = dihydroxyacetone phosphate + NADPH + H(+) [RHEA:11096]
